Organism: Calamus simplicifolius
Source: MapMan bin assignment (PLAZA 5.0)

Genes assigned to this bin (1):
- CALSI_Maker00046816

MapMan bin: Secondary metabolism > phenolics > flavonoid biosynthesis > polyketide/acetate pathway > enoyl-CoA hydratase (ECH)
Identifier: 9.2.2.1.1
Parent bin: Secondary metabolism > phenolics > flavonoid biosynthesis > polyketide/acetate pathway
